Protein translocation > chloroplast > thylakoid membrane Tat translocation system
Oryza sativa ssp. indica, MapMan bin assignment (PLAZA 5.0)

Identifier: 23.1.6
Parent bin: Protein translocation > chloroplast
Child terms with annotated genes: Protein translocation > chloroplast > thylakoid membrane Tat translocation system > component cpTatC (1); Protein translocation > chloroplast > thylakoid membrane Tat translocation system > component Tha4 (1); Protein translocation > chloroplast > thylakoid membrane Tat translocation system > component HCF106 (1)

Protein translocation > chloroplast > thylakoid membrane Tat translocation system > component cpTatC (1):
- OsR498G0101060600.01

Protein translocation > chloroplast > thylakoid membrane Tat translocation system > component Tha4 (1):
- OsR498G0306612400.01

Protein translocation > chloroplast > thylakoid membrane Tat translocation system > component HCF106 (1):
- OsR498G1120407400.01
